Riboflavin metabolism - Sporomusa termitida
KEGG pathway sted00740
Organism: Sporomusa termitida (Prokaryotes > Bacteria > other Bacillota > Sporomusa)
The steps and any description are KEGG's general ones. This genome's genes are matched to them by orthology.
Class: Metabolism > Metabolism of cofactors and vitamins

## Riboflavin biosynthesis, plants and bacteria, GTP => riboflavin/FMN/FAD (module M00125, complete in this genome)
1. GTP => 2,5-Diamino-6-(5-phospho-D-ribosylamino)pyrimidin-4(3H)-one. GTP + 4 H2O <=> Formate + 2,5-Diamino-6-(5-phospho-D-ribosylamino)pyrimidin-4(3H)-one + 2 Orthophosphate (R00425, EC 3.5.4.25). Catalysed by 3,4-dihydroxy 2-butanone 4-phosphate synthase / GTP cyclohydrolase II: ribBA (SPTER_19920).
2. 2,5-Diamino-6-(5-phospho-D-ribosylamino)pyrimidin-4(3H)-one => 5-Amino-6-(5'-phosphoribosylamino)uracil. 2,5-Diamino-6-(5-phospho-D-ribosylamino)pyrimidin-4(3H)-one + H2O <=> 5-Amino-6-(5'-phosphoribosylamino)uracil + Ammonia (R03459, EC 3.5.4.26). Catalysed by diaminohydroxyphosphoribosylaminopyrimidine deaminase / 5-amino-6-(5-phosphoribosylamino)uracil reductase: ribD (SPTER_19940).
3. 5-Amino-6-(5'-phosphoribosylamino)uracil => 5-Amino-6-(5'-phospho-D-ribitylamino)uracil. 5-Amino-6-(5'-phospho-D-ribitylamino)uracil + NADP+ <=> 5-Amino-6-(5'-phosphoribosylamino)uracil + NADPH + H+ (R03458, EC 1.1.1.193). Catalysed by diaminohydroxyphosphoribosylaminopyrimidine deaminase / 5-amino-6-(5-phosphoribosylamino)uracil reductase: ribD.
4. 5-Amino-6-(5'-phospho-D-ribitylamino)uracil => 5-Amino-6-(1-D-ribitylamino)uracil. Reaction R07280. No gene is listed for this step.
5. New starting compound: D-Ribulose 5-phosphate => L-3,4-Dihydroxybutan-2-one 4-phosphate. D-Ribulose 5-phosphate <=> L-3,4-Dihydroxybutan-2-one 4-phosphate + Formate (R07281, EC 4.1.99.12). Catalysed by 3,4-dihydroxy 2-butanone 4-phosphate synthase: ribB (SPTER_43950); 3,4-dihydroxy 2-butanone 4-phosphate synthase / GTP cyclohydrolase II: ribBA.
6. 5-Amino-6-(1-D-ribitylamino)uracil + L-3,4-Dihydroxybutan-2-one 4-phosphate => 6,7-Dimethyl-8-(D-ribityl)lumazine. 5-Amino-6-(1-D-ribitylamino)uracil + L-3,4-Dihydroxybutan-2-one 4-phosphate <=> 6,7-Dimethyl-8-(D-ribityl)lumazine + 2 H2O + Orthophosphate (R04457, EC 2.5.1.78). Catalysed by 6,7-dimethyl-8-ribityllumazine synthase: ribH (SPTER_19910).
7. 6,7-Dimethyl-8-(D-ribityl)lumazine => Riboflavin. 2 6,7-Dimethyl-8-(D-ribityl)lumazine <=> Riboflavin + 5-Amino-6-(1-D-ribitylamino)uracil (R00066, EC 2.5.1.9). Catalysed by riboflavin synthase: ribE (SPTER_19930).
8. Riboflavin => FMN. ATP + Riboflavin <=> ADP + FMN (R00549, EC 2.7.1.26). Catalysed by riboflavin kinase / FMN adenylyltransferase: ribF (SPTER_18720).
9. FMN => FAD. ATP + FMN <=> Diphosphate + FAD (R00161, EC 2.7.7.2). Catalysed by riboflavin kinase / FMN adenylyltransferase: ribF.

## Further reactions
  Dimethylallyl phosphate + Reduced FMN => Prenylated FMNH2. Dimethylallyl phosphate + Reduced FMN <=> Prenylated FMNH2 + Orthophosphate (R11225, EC 2.5.1.129). Catalysed by flavin prenyltransferase: bsdB_1 (SPTER_09810), ecdB (SPTER_28270), bsdB_2 (SPTER_31780), bsdB_3 (SPTER_35690).
  Dimethylallyl diphosphate => Dimethylallyl phosphate. Dimethylallyl diphosphate + H2O <=> Dimethylallyl phosphate + Orthophosphate (R12896, EC 3.6.1.-). Catalysed by ADP-ribose diphosphatase: nudF (SPTER_21210); phosphatase NudJ: nudJ (SPTER_12650).

## Modules complete in this genome
  Riboflavin biosynthesis, plants and bacteria, GTP => riboflavin/FMN/FAD (M00125)
